A KEGG organism pathway
Organism: Dasypus novemcinctus (nine-banded armadillo) (Eukaryotes > Animals > Mammals > other Eutheria)
Derived from the reference map by orthology, which does not show that the pathway is active here.

Genes:
* NGFR (101427698): tumor necrosis factor receptor superfamily member 16 [K02583]
* CD46 (101431910): membrane cofactor protein isoform X1 [K04007]
* 105745149: membrane cofactor protein-like [K04007]
* CHRNA1 (101413504): LOW QUALITY PROTEIN: acetylcholine receptor subunit alpha [K04803]
* NCAM1 (101430112): neural cell adhesion molecule 1 isoform X1 [K06491]
* NCAM2 (101439294): neural cell adhesion molecule 2 [K06491]
* SLAMF1 (101432011): signaling lymphocytic activation molecule family member 1 [K06536]
* 101437275: CD209 antigen-like protein C [K06563]
* CD209 (101437713): CD209 antigen [K06563]
* NECTIN4 (101423651): nectin-4 isoform X1 [K06593]
* ASGR1 (101440113): asialoglycoprotein receptor 1 [K10063]
* NPC1 (101431853): Niemann-Pick C1 protein [K12385]
* FCGR2B (101417741): low affinity immunoglobulin gamma Fc region receptor II-b [K12560]

This pathway is Virion - Ebolavirus, Lyssavirus and Morbillivirus - Dasypus novemcinctus (nine-banded armadillo).
KEGG pathway dnm03265
Class: Genetic Information Processing > Information processing in viruses
